Membrane Lipid Metabolism in Streptomyces tsukubensis F601
Subsystem of EMBL GEMs Streptomyces tsukubensis F601, a genome-scale metabolic model of Streptomyces tsukubensis F601. It holds 50 reactions and 30 genes.
The model file names no subsystems; reactions are grouped by the subsystem or pathway that their identifiers have in BiGG, VMH, KEGG or MetaCyc, so a group may be only a fragment of its pathway.

1. Acyl-CoA dehydrogenase (butanoyl-CoA) (ACOAD1f), EC 1.3.99.3
   Butanoyl-CoA + Flavin adenine dinucleotide oxidized <=> Crotonoyl-CoA + Flavin adenine dinucleotide reduced  (cytosol)
   Genes: WP_077965223.1 or WP_077967381.1 or WP_077968243.1 or WP_077972723.1 or WP_077972880.1 or WP_077972983.1

2. 3-hydroxyacyl-CoA dehydratase (3-hydroxybutanoyl-CoA) (ECOAH1), EC 4.2.1.55
   (S)-3-Hydroxybutanoyl-CoA <=> Crotonoyl-CoA + H2O  (cytosol)
   Genes: WP_077965759.1 or WP_077966215.1 or WP_077966575.1 or WP_077967425.1 or WP_077968061.1 or WP_077971978.1 or WP_077973917.1

3. Acyl-CoA dehydrogenase (hexanoyl-CoA) (ACOAD2f), EC 1.3.99.3
   Flavin adenine dinucleotide oxidized + Hexanoyl-CoA (n-C6:0CoA) <=> Flavin adenine dinucleotide reduced + Trans-Hex-2-enoyl-CoA  (cytosol)
   Genes: WP_077965223.1 or WP_077967381.1 or WP_077968243.1 or WP_077972723.1 or WP_077972880.1 or WP_077972983.1

4. 3-hydroxyacyl-CoA dehydratase (3-hydroxyhexanoyl-CoA) (ECOAH2), EC 4.2.1.74
   (S)-3-Hydroxyhexanoyl-CoA <=> H2O + Trans-Hex-2-enoyl-CoA  (cytosol)
   Genes: WP_077965759.1 or WP_077966215.1 or WP_077966570.1 or WP_077966575.1 or WP_077967425.1 or WP_077968061.1 or WP_077971978.1 or WP_077973917.1

5. Acyl-CoA dehydrogenase (octanoyl-CoA) (ACOAD3f), EC 1.3.99.3
   Flavin adenine dinucleotide oxidized + Octanoyl-CoA (n-C8:0CoA) <=> Flavin adenine dinucleotide reduced + Trans-Oct-2-enoyl-CoA  (cytosol)
   Genes: WP_077965223.1 or WP_077967381.1 or WP_077968243.1 or WP_077972723.1 or WP_077972880.1 or WP_077972983.1

6. 3-hydroxyacyl-CoA dehydratase (3-hydroxyoctanoyl-CoA) (ECOAH3), EC 4.2.1.74
   (S)-3-Hydroxyoctanoyl-CoA <=> H2O + Trans-Oct-2-enoyl-CoA  (cytosol)
   Genes: WP_077965759.1 or WP_077966215.1 or WP_077966570.1 or WP_077966575.1 or WP_077967425.1 or WP_077968061.1 or WP_077971978.1 or WP_077973917.1

7. Acyl-CoA dehydrogenase (dodecanoyl-CoA) (ACOAD5f), EC 1.3.99.3
   Dodecanoyl-CoA (n-C12:0CoA) + Flavin adenine dinucleotide oxidized => Trans-Dodec-2-enoyl-CoA + Flavin adenine dinucleotide reduced  (cytosol)
   Genes: WP_077965223.1 or WP_077967381.1 or WP_077968243.1 or WP_077972723.1 or WP_077972880.1 or WP_077972983.1

8. 3-hydroxyacyl-CoA dehydratase (3-hydroxydodecanoyl-CoA) (ECOAH5), EC 4.2.1.74
   (S)-3-Hydroxydodecanoyl-CoA <=> Trans-Dodec-2-enoyl-CoA + H2O  (cytosol)
   Genes: WP_077965759.1 or WP_077966215.1 or WP_077967425.1 or WP_077968061.1 or WP_077971978.1 or WP_077973917.1

9. Acyl-CoA dehydrogenase (tetradecanoyl-CoA) (ACOAD6f), EC 1.3.99.3
   Flavin adenine dinucleotide oxidized + Tetradecanoyl-CoA (n-C14:0CoA) <=> Flavin adenine dinucleotide reduced + Trans-Tetradec-2-enoyl-CoA  (cytosol)
   Genes: WP_077965223.1 or WP_077967381.1 or WP_077968243.1 or WP_077972723.1 or WP_077972880.1 or WP_077972983.1

10. 3-cis-2-trans-enoyl-CoA isomerase (CTECOAI6), EC 5.3.3.8
   Tetradecenoyl-CoA (n-C14:1CoA) <=> Trans-Tetradec-2-enoyl-CoA  (cytosol)
   Genes: WP_077965759.1 or WP_077966215.1 or WP_077968061.1 or WP_077971978.1 or WP_077973917.1

11. 3-hydroxyacyl-CoA dehydratase (3-hydroxytetradecanoyl-CoA) (ECOAH6), EC 4.2.1.74
   (S)-3-Hydroxytetradecanoyl-CoA <=> H2O + Trans-Tetradec-2-enoyl-CoA  (cytosol)
   Genes: WP_077965759.1 or WP_077966215.1 or WP_077966570.1 or WP_077966575.1 or WP_077967425.1 or WP_077968061.1 or WP_077971978.1 or WP_077973917.1

12. Acyl-CoA dehydrogenase (hexadecanoyl-CoA) (ACOAD7f), EC 1.3.99.3
   Flavin adenine dinucleotide oxidized + Palmitoyl-CoA (n-C16:0CoA) <=> Flavin adenine dinucleotide reduced + Trans-Hexadec-2-enoyl-CoA  (cytosol)
   Genes: WP_077965223.1 or WP_077967381.1 or WP_077968243.1 or WP_077972723.1 or WP_077972880.1 or WP_077972983.1

13. 3-cis-2-trans-enoyl-CoA isomerase (CTECOAI7), EC 5.3.3.8
   Hexadecenoyl-CoA (n-C16:1CoA) <=> Trans-Hexadec-2-enoyl-CoA  (cytosol)
   Genes: WP_077965759.1 or WP_077966215.1 or WP_077968061.1 or WP_077971978.1 or WP_077973917.1

14. 3-hydroxyacyl-CoA dehydratase (3-hydroxyhexadecanoyl-CoA) (ECOAH7), EC 4.2.1.74
   (S)-3-Hydroxyhexadecanoyl-CoA <=> H2O + Trans-Hexadec-2-enoyl-CoA  (cytosol)
   Genes: WP_077965759.1 or WP_077966215.1 or WP_077966570.1 or WP_077966575.1 or WP_077967425.1 or WP_077968061.1 or WP_077971978.1 or WP_077973917.1

15. Acyl-CoA dehydrogenase (octadecanoyl-CoA) (ACOAD8f)
   Flavin adenine dinucleotide oxidized + Stearoyl-CoA (n-C18:0CoA) <=> Flavin adenine dinucleotide reduced + Trans-Octadec-2-enoyl-CoA  (cytosol)
   Genes: WP_077965223.1 or WP_077967381.1 or WP_077968243.1 or WP_077972723.1 or WP_077972880.1 or WP_077972983.1

16. 3-cis-2-trans-enoyl-CoA isomerase (CTECOAI8), EC 5.3.3.8
   Octadecenoyl-CoA (n-C18:1CoA) <=> Trans-Octadec-2-enoyl-CoA  (cytosol)
   Genes: WP_077965759.1 or WP_077966215.1 or WP_077968061.1 or WP_077971978.1 or WP_077973917.1

17. 3-hydroxyacyl-CoA dehydratase (3-hydroxyoctadecanoyl-CoA) (ECOAH8), EC 4.2.1.134
   (S)-3-Hydroxyoctadecanoyl-CoA <=> H2O + Trans-Octadec-2-enoyl-CoA  (cytosol)
   Genes: WP_077965759.1 or WP_077966215.1 or WP_077967425.1 or WP_077968061.1 or WP_077971978.1 or WP_077973917.1

18. Acetyl-CoA C-acetyltransferase (ACACT1r), EC 2.3.1.9
   2 Acetyl-CoA <=> Acetoacetyl-CoA + Coenzyme A  (cytosol)
   Genes: WP_077963777.1 or WP_077964245.1 or WP_077972664.1 or WP_077972982.1 or WP_077973898.1

19. 3-hydroxyacyl-CoA dehydrogenase (acetoacetyl-CoA) (HACD1), EC 1.1.1.35
   Acetoacetyl-CoA + H+ + Nicotinamide adenine dinucleotide - reduced <=> (S)-3-Hydroxybutanoyl-CoA + Nicotinamide adenine dinucleotide  (cytosol)
   Genes: WP_077965925.1 or WP_077967425.1 or WP_077973886.1

20. 3-hydroxyacyl-CoA dehydrogenase (acetoacetyl-CoA) (HACD1i), EC 1.1.1.35
   (S)-3-Hydroxybutanoyl-CoA + Nicotinamide adenine dinucleotide => Acetoacetyl-CoA + H+ + Nicotinamide adenine dinucleotide - reduced  (cytosol)
   Genes: WP_077967425.1

21. Acetyl-CoA C-acyltransferase (butanoyl-CoA) (r) (ACACT2r), EC 2.3.1.9
   Acetyl-CoA + Butanoyl-CoA <=> 3-Oxohexanoyl-CoA + Coenzyme A  (cytosol)
   Genes: WP_077964245.1 or WP_077972664.1

22. 3-hydroxyacyl-CoA dehydrogenase (3-oxohexanoyl-CoA) (HACD2), EC 1.1.1.35
   3-Oxohexanoyl-CoA + H+ + Nicotinamide adenine dinucleotide - reduced <=> (S)-3-Hydroxyhexanoyl-CoA + Nicotinamide adenine dinucleotide  (cytosol)
   Genes: WP_077965925.1 or WP_077967425.1 or WP_077973886.1

23. 3-hydroxyacyl-CoA dehydrogenase (3-oxohexanoyl-CoA) (HACD2i), EC 1.1.1.35
   (S)-3-Hydroxyhexanoyl-CoA + Nicotinamide adenine dinucleotide => 3-Oxohexanoyl-CoA + H+ + Nicotinamide adenine dinucleotide - reduced  (cytosol)
   Genes: WP_077967425.1

24. Acetyl-CoA C-acyltransferase (hexanoyl-CoA) (r) (ACACT3r), EC 2.3.1.9
   Acetyl-CoA + Hexanoyl-CoA (n-C6:0CoA) <=> 3-Oxooctanoyl-CoA + Coenzyme A  (cytosol)
   Genes: WP_077964245.1 or WP_077972664.1

25. 3-hydroxyacyl-CoA dehydrogenase (3-oxooctanoyl-CoA) (HACD3), EC 1.1.1.35
   3-Oxooctanoyl-CoA + H+ + Nicotinamide adenine dinucleotide - reduced <=> (S)-3-Hydroxyoctanoyl-CoA + Nicotinamide adenine dinucleotide  (cytosol)
   Genes: WP_077965925.1 or WP_077967425.1 or WP_077973886.1

26. 3-hydroxyacyl-CoA dehydrogenase (3-oxooctanoyl-CoA) (HACD3i), EC 1.1.1.35
   (S)-3-Hydroxyoctanoyl-CoA + Nicotinamide adenine dinucleotide => 3-Oxooctanoyl-CoA + H+ + Nicotinamide adenine dinucleotide - reduced  (cytosol)
   Genes: WP_077967425.1

27. Acetyl-CoA C-acyltransferase (octanoyl-CoA) (r) (ACACT4r), EC 2.3.1.9
   Acetyl-CoA + Octanoyl-CoA (n-C8:0CoA) <=> 3-Oxodecanoyl-CoA + Coenzyme A  (cytosol)
   Genes: WP_077964245.1 or WP_077972664.1

28. 3-hydroxyacyl-CoA dehydrogenase (3-oxodecanoyl-CoA) (HACD4), EC 1.1.1.35
   3-Oxodecanoyl-CoA + H+ + Nicotinamide adenine dinucleotide - reduced <=> (S)-3-Hydroxydecanoyl-CoA + Nicotinamide adenine dinucleotide  (cytosol)
   Genes: WP_077965925.1 or WP_077967425.1 or WP_077973886.1

29. 3-hydroxyacyl-CoA dehydratase (3-hydroxydecanoyl-CoA) (ECOAH4), EC 4.2.1.74
   (S)-3-Hydroxydecanoyl-CoA <=> Trans-Dec-2-enoyl-CoA + H2O  (cytosol)
   Genes: WP_077965759.1 or WP_077966215.1 or WP_077966570.1 or WP_077966575.1 or WP_077967425.1 or WP_077968061.1 or WP_077971978.1 or WP_077973917.1

30. Acyl-CoA dehydrogenase (decanoyl-CoA) (ACOAD4f), EC 1.3.99.3
   Decanoyl-CoA (n-C10:0CoA) + Flavin adenine dinucleotide oxidized <=> Trans-Dec-2-enoyl-CoA + Flavin adenine dinucleotide reduced  (cytosol)
   Genes: WP_077965223.1 or WP_077967381.1 or WP_077968243.1 or WP_077972723.1 or WP_077972880.1 or WP_077972983.1

31. 3-hydroxyacyl-CoA dehydrogenase (3-oxodecanoyl-CoA) (HACD4i), EC 1.1.1.35
   (S)-3-Hydroxydecanoyl-CoA + Nicotinamide adenine dinucleotide => 3-Oxodecanoyl-CoA + H+ + Nicotinamide adenine dinucleotide - reduced  (cytosol)
   Genes: WP_077967425.1

32. Acetyl-CoA C-acyltransferase (decanoyl-CoA) (r) (ACACT5r), EC 2.3.1.9
   3-Oxododecanoyl-CoA + Coenzyme A => Acetyl-CoA + Decanoyl-CoA (n-C10:0CoA)  (cytosol)
   Genes: WP_077964245.1 or WP_077972664.1

33. Acetyl-CoA C-acyltransferase (dodecanoyl-CoA) (r) (ACACT6r), EC 2.3.1.9
   Acetyl-CoA + Dodecanoyl-CoA (n-C12:0CoA) <=> 3-Oxotetradecanoyl-CoA + Coenzyme A  (cytosol)
   Genes: WP_077964245.1 or WP_077972664.1

34. 3-hydroxyacyl-CoA dehydrogenase (3-oxotetradecanoyl-CoA) (HACD6), EC 1.1.1.35
   3-Oxotetradecanoyl-CoA + H+ + Nicotinamide adenine dinucleotide - reduced <=> (S)-3-Hydroxytetradecanoyl-CoA + Nicotinamide adenine dinucleotide  (cytosol)
   Genes: WP_077965925.1 or WP_077967425.1 or WP_077973886.1

35. 3-hydroxyacyl-CoA dehydrogenase (3-oxotetradecanoyl-CoA) (HACD6i), EC 1.1.1.35
   (S)-3-Hydroxytetradecanoyl-CoA + Nicotinamide adenine dinucleotide => 3-Oxotetradecanoyl-CoA + H+ + Nicotinamide adenine dinucleotide - reduced  (cytosol)
   Genes: WP_077967425.1

36. Acetyl-CoA C-acyltransferase (tetradecanoyl-CoA) (r) (ACACT7r), EC 2.3.1.9
   Acetyl-CoA + Tetradecanoyl-CoA (n-C14:0CoA) <=> 3-Oxohexadecanoyl-CoA + Coenzyme A  (cytosol)
   Genes: WP_077964245.1 or WP_077972664.1

37. 3-hydroxyacyl-CoA dehydrogenase (3-oxohexadecanoyl-CoA) (HACD7), EC 1.1.1.35
   3-Oxohexadecanoyl-CoA + H+ + Nicotinamide adenine dinucleotide - reduced <=> (S)-3-Hydroxyhexadecanoyl-CoA + Nicotinamide adenine dinucleotide  (cytosol)
   Genes: WP_077965925.1 or WP_077967425.1 or WP_077973886.1

38. 3-hydroxyacyl-CoA dehydrogenase (3-oxohexadecanoyl-CoA) (HACD7i), EC 1.1.1.35
   (S)-3-Hydroxyhexadecanoyl-CoA + Nicotinamide adenine dinucleotide => 3-Oxohexadecanoyl-CoA + H+ + Nicotinamide adenine dinucleotide - reduced  (cytosol)
   Genes: WP_077967425.1

39. Acetyl-CoA carboxylase (ACCOAC), EC 6.4.1.2
   Acetyl-CoA + ATP + Bicarbonate => ADP + H+ + Malonyl-CoA + Phosphate  (cytosol)

40. Malonyl-CoA-ACP transacylase (MCOATA), EC 2.3.1.86
   Acyl carrier protein + Malonyl-CoA <=> Coenzyme A + Malonyl-[acyl-carrier protein]  (cytosol)
   Genes: WP_077969597.1

41. Fatty acid biosynthesis (n-C12:0) (C120SN)
   Acetoacetyl-ACP + 14 H+ + 4 Malonyl-[acyl-carrier protein] + 10 Nicotinamide adenine dinucleotide phosphate - reduced => 4 Acyl carrier protein + 4 CO2 + Dodecanoyl-ACP (n-C12:0ACP) + 5 H2O + 10 Nicotinamide adenine dinucleotide phosphate  (cytosol)

42. Acetyl-CoA ACP transacylase (ACOATA), EC 2.3.1.86
   Acyl carrier protein + Acetyl-CoA <=> Acetyl-ACP + Coenzyme A  (cytosol)
   Genes: WP_077964328.1 or WP_077964975.1 or WP_077966721.1 or (WP_077964268.1 and WP_077966721.1)

43. Beta-ketoacyl-ACP synthase (KAS14), EC 2.3.1.86
   Acetyl-ACP + H+ + Malonyl-[acyl-carrier protein] => Acyl carrier protein + Acetoacetyl-ACP + CO2  (cytosol)
   Genes: WP_077964975.1 or WP_077966721.1 or WP_077974228.1 or (WP_077964975.1 and WP_077966721.1)

44. 3-hydroxy-myristoyl-ACP synthesis (KAS16)
   Dodecanoyl-ACP (n-C12:0ACP) + 2 H+ + Malonyl-[acyl-carrier protein] + Nicotinamide adenine dinucleotide phosphate - reduced => (R)-3-Hydroxytetradecanoyl-[acyl-carrier protein] + Acyl carrier protein + CO2 + Nicotinamide adenine dinucleotide phosphate  (cytosol)
   Genes: (WP_077963668.1 and WP_077964975.1) or (WP_077963668.1 and WP_077964975.1 and WP_077966721.1) or (WP_077964860.1 and WP_077964975.1 and WP_077966721.1) or (WP_077964975.1 and WP_077965436.1 and WP_077966721.1)

45. Beta-ketoacyl-ACP synthase (2) (KAS15), EC 2.3.1.180
   Acetyl-CoA + H+ + Malonyl-[acyl-carrier protein] => Acetoacetyl-ACP + CO2 + Coenzyme A  (cytosol)
   Genes: WP_077964328.1 or WP_077964975.1 or WP_077966721.1 or (WP_077964975.1 and WP_077966721.1)

46. Malonyl-ACP decarboxylase (MACPD), EC 4.1.1.87
   H+ + Malonyl-[acyl-carrier protein] => Acetyl-ACP + CO2  (cytosol)
   Genes: WP_077964975.1 or WP_077966721.1

47. 3-hydroxyacyl-CoA dehydrogenase (3-oxododecanoyl-CoA) (HACD5), EC 1.1.1.35
   3-Oxododecanoyl-CoA + H+ + Nicotinamide adenine dinucleotide - reduced <=> (S)-3-Hydroxydodecanoyl-CoA + Nicotinamide adenine dinucleotide  (cytosol)
   Genes: WP_077965925.1 or WP_077967425.1 or WP_077973886.1

48. 3-hydroxyacyl-CoA dehydrogenase (3-oxododecanoyl-CoA) (HACD5i), EC 1.1.1.35
   (S)-3-Hydroxydodecanoyl-CoA + Nicotinamide adenine dinucleotide => 3-Oxododecanoyl-CoA + H+ + Nicotinamide adenine dinucleotide - reduced  (cytosol)
   Genes: WP_077967425.1

49. 3-hydroxyacyl-CoA dehydrogenase (3-oxooctadecanoyl-CoA), peroxisomal (HACD8), EC 1.1.1.35
   3-Oxooctadecanoyl-CoA + H+ + Nicotinamide adenine dinucleotide - reduced <=> (S)-3-Hydroxyoctadecanoyl-CoA + Nicotinamide adenine dinucleotide  (cytosol)
   Genes: WP_077965925.1 or WP_077967425.1 or WP_077973886.1

50. 3-hydroxyacyl-CoA dehydrogenase (3-oxooctadecanoyl-CoA) (HACD8i), EC 1.1.1.35
   (S)-3-Hydroxyoctadecanoyl-CoA + Nicotinamide adenine dinucleotide => 3-Oxooctadecanoyl-CoA + H+ + Nicotinamide adenine dinucleotide - reduced  (cytosol)
   Genes: WP_077967425.1